MapMan bin: Coenzyme metabolism > iron-sulfur cluster assembly machinery > plastidial SUF system
Species: Micromonas commoda
Database: MapMan bin assignment (PLAZA 5.0)
Identifier: 7.11.1
Parent bin: Coenzyme metabolism > iron-sulfur cluster assembly machinery
Child terms with annotated genes: Coenzyme metabolism > iron-sulfur cluster assembly machinery > plastidial SUF system > assembly phase (5); Coenzyme metabolism > iron-sulfur cluster assembly machinery > plastidial SUF system > transfer phase (4)

Coenzyme metabolism > iron-sulfur cluster assembly machinery > plastidial SUF system > assembly phase (5):
MCO07G339, MCO11G202, MCO11G391, MCO01G258, MCO11G678

Coenzyme metabolism > iron-sulfur cluster assembly machinery > plastidial SUF system > transfer phase (4):
MCO16G354, MCO13G021, MCO01G542, MCO05G106
